# Chromatin organisation > nucleosome remodeling > CHD chromatin remodeling activities > CHD3-type chromatin remodeling factor (PKL/PKR)

Organism: Lactuca sativa
Source: MapMan bin assignment (PLAZA 5.0)

Genes assigned to this bin (3):
- Lsat_1_v5_gn_4_139440
- Lsat_1_v5_gn_1_42900
- Lsat_1_v5_gn_3_107981

Identifier: 12.4.7.2
Parent bin: Chromatin organisation > nucleosome remodeling > CHD chromatin remodeling activities
